# Glycosphingolipid biosynthesis - ganglio series - Marmota marmota marmota (Alpine marmot)
KEGG pathway mmma00604
Organism: Marmota marmota marmota (Alpine marmot) (Eukaryotes > Animals > Mammals > Rodents)
Derived from the reference map by orthology, which does not show that the pathway is active here.
Class: Metabolism > Glycan biosynthesis and metabolism

## Glycosphingolipid biosynthesis, ganglio series, LacCer => GT3 (module M00069, complete in this genome)
1. Lactosylceramide => GM3. CMP-N-acetylneuraminate + Lactosylceramide <=> CMP + GM3 (R05937, EC 2.4.3.9). Catalysed by lactosylceramide alpha-2,3-sialyltransferase (sialyltransferase 9): St3gal5 (107159736).
2. GM3 => GD3. CMP-N-acetylneuraminate + GM3 <=> CMP + GD3 (R05940, EC 2.4.3.8). Catalysed by alpha-N-acetylneuraminate alpha-2,8-sialyltransferase (sialyltransferase 8A): St8sia1 (107152803).
3. GD3 => GT3. CMP-N-acetylneuraminate + GD3 <=> CMP + GT3 (R05947, EC 2.4.3.8). Catalysed by alpha-N-acetyl-neuraminate alpha-2,8-sialyltransferase (sialyltransferase 8E): St8sia5 (107139523); alpha-N-acetylneuraminate alpha-2,8-sialyltransferase (sialyltransferase 8A): St8sia1.

## Further reactions
  Lactosylceramide => GA2. UDP-N-acetyl-D-galactosamine + Lactosylceramide <=> UDP + GA2 (R05938, EC 2.4.1.92). Catalysed by (N-Acetylneuraminyl)-galactosylglucosylceramide N-acetylgalactosaminyltransferase: B4galnt1 (107140121).
  GA2 => Asialo-GM1. UDP-D-galactose + GA2 <=> UDP + Asialo-GM1 (R05956, EC 2.4.1.62). Catalysed by ganglioside galactosyltransferase: B3galt4 (107143796).
  Asialo-GM1 => GM1b. CMP-N-acetylneuraminate + Asialo-GM1 <=> CMP + GM1b (R05957, EC 2.4.3.2). Catalysed by beta-galactoside alpha-2,3-sialyltransferase (sialyltransferase 4A): St3gal1 (107142936); beta-galactoside alpha-2,3-sialyltransferase (sialyltransferase 4B): St3gal2 (107150913).
  GM1b => GD1c. CMP-N-acetylneuraminate + GM1b <=> CMP + GD1c (R05958). Catalysed by alpha-N-acetyl-neuraminate alpha-2,8-sialyltransferase (sialyltransferase 8E): St8sia5.
  GM1b => GD1a. CMP-N-acetylneuraminate + GM1b <=> CMP + GD1a (R05959, EC 2.4.3.7). Catalysed by N-acetylgalactosaminide alpha-2,6-sialyltransferase (sialyltransferase 7C): St6galnac3 (107146343); N-acetylgalactosaminide alpha-2,6-sialyltransferase (sialyltransferase 7D): St6galnac4 (107152058); N-acetylgalactosaminide alpha-2,6-sialyltransferase (sialyltransferase 7E): St6galnac5 (107146344).
  GM3 => GM2. UDP-N-acetyl-D-galactosamine + GM3 <=> UDP + GM2 (R05939, EC 2.4.1.92). Catalysed by (N-Acetylneuraminyl)-galactosylglucosylceramide N-acetylgalactosaminyltransferase: B4galnt1.
  GM2 => GM1. UDP-D-galactose + GM2 <=> UDP + GM1 (R05941, EC 2.4.1.62). Catalysed by ganglioside galactosyltransferase: B3galt4.
  GM1 => GD1a. CMP-N-acetylneuraminate + GM1 <=> CMP + GD1a (R05942, EC 2.4.3.2). Catalysed by beta-galactoside alpha-2,3-sialyltransferase (sialyltransferase 4A): St3gal1; beta-galactoside alpha-2,3-sialyltransferase (sialyltransferase 4B): St3gal2.
  GD1a => GT1a. CMP-N-acetylneuraminate + GD1a <=> CMP + GT1a (R05943, EC 2.4.3.-). Catalysed by alpha-N-acetyl-neuraminate alpha-2,8-sialyltransferase (sialyltransferase 8E): St8sia5.
  GM1 => GM2. GM1 + H2O <=> GM2 + D-Galactose (R06010, EC 3.2.1.23). Catalysed by beta-galactosidase: Glb1 (107145523).
  GM2 => GM3. GM2 + H2O <=> GM3 + N-Acetyl-D-galactosamine (R06004, EC 3.2.1.52). Catalysed by hexosaminidase: Hexa (107137966), Hexb (107152275).
  GD3 => GD2. UDP-N-acetyl-D-galactosamine + GD3 <=> UDP + GD2 (R05946, EC 2.4.1.92). Catalysed by (N-Acetylneuraminyl)-galactosylglucosylceramide N-acetylgalactosaminyltransferase: B4galnt1.
  GD2 => GD1b. UDP-D-galactose + GD2 <=> UDP + GD1b (R05948, EC 2.4.1.62). Catalysed by ganglioside galactosyltransferase: B3galt4.
  GD1b => GT1b. CMP-N-acetylneuraminate + GD1b <=> CMP + GT1b (R05949, EC 2.4.3.2). Catalysed by beta-galactoside alpha-2,3-sialyltransferase (sialyltransferase 4A): St3gal1; beta-galactoside alpha-2,3-sialyltransferase (sialyltransferase 4B): St3gal2.
  GT1b => GQ1b. CMP-N-acetylneuraminate + GT1b <=> CMP + GQ1b (R05950, EC 2.4.99.-). Catalysed by alpha-N-acetyl-neuraminate alpha-2,8-sialyltransferase (sialyltransferase 8E): St8sia5.
  GT3 => GT2. UDP-N-acetyl-D-galactosamine + GT3 <=> UDP + GT2 (R05952, EC 2.4.1.92). Catalysed by (N-Acetylneuraminyl)-galactosylglucosylceramide N-acetylgalactosaminyltransferase: B4galnt1.
  GT2 => GT1c. UDP-D-galactose + GT2 <=> UDP + GT1c (R05953, EC 2.4.1.62). Catalysed by ganglioside galactosyltransferase: B3galt4.

## Other genes on the map
  Slc33a1 (107143297): acetyl-coenzyme A transporter 1 isoform X1 [K03372; EC 2.3.1.-]

## Modules complete in this genome
  Glycosphingolipid biosynthesis, ganglio series, LacCer => GT3 (M00069)
